Sulfur relay system - Mycoplasmoides pneumoniae FH
KEGG pathway mpj04122
Organism: Mycoplasmoides pneumoniae FH (Prokaryotes > Bacteria > Mycoplasmatota > Mycoplasmoides)
Genes are placed on KEGG's reference pathway by orthology. The organism may not use every step.
Class: Genetic Information Processing > Folding, sorting and degradation

Genes
- trmU (MPNE_0495): tRNA (5-methylaminomethyl-2-thiouridylate)-methyltransferase [K00566; EC 2.8.1.13]
- thiI (MPNE_0648): thiamine biosynthesis/tRNA modification protein ThiI [K03151; EC 2.8.1.4]
